# Teichoic acid biosynthesis - Candidatus Nitronauta litoralis
KEGG pathway nli00552
Organism: Candidatus Nitronauta litoralis (Prokaryotes > Bacteria > Nitrospinota > Nitronauta)
Derived from the reference map by orthology, which does not show that the pathway is active here.
Only part of this genome's gene assignments is listed here.
Class: Metabolism > Glycan biosynthesis and metabolism

Teichoic acids (TAs) are a class of cell surface glycopolymers found in the cell wall of Gram-positive bacteria. They are anionic polymers consisting of glycerol phosphate (GroP) or ribitol phosphate (RboP) repeat units linked by phosphodiester bonds. There are two types of teichoic acids: wall teichoic acid (WTA), which is attached to peptidoglycan by a disaccharide linkage unit, and lipoteichoic acid (LTA), which is attached to the plasma membrane by the Glc-DAG anchor. The repat units of both WTA and LTA may further be modified by glycosyl residues and/or D-alanine esters, generating structural variations.

Reactions:
* di-trans,poly-cis-Undecaprenyl diphosphate => di-trans,poly-cis-Undecaprenyl phosphate. di-trans,poly-cis-Undecaprenyl diphosphate + H2O <=> di-trans,poly-cis-Undecaprenyl phosphate + Orthophosphate (R05627, EC 3.6.1.27). Catalysed by undecaprenyl-diphosphatase: G3M70_17365; undecaprenyl-diphosphatase: G3M70_12830.
* UDP-N-acetyl-D-glucosamine + di-trans,poly-cis-Undecaprenyl phosphate => N-Acetyl-alpha-D-glucosaminyl-diphospho-ditrans,octacis-undecaprenol. UDP-N-acetyl-D-glucosamine + di-trans,poly-cis-Undecaprenyl phosphate <=> N-Acetyl-alpha-D-glucosaminyl-diphospho-ditrans,octacis-undecaprenol + UMP (R12859, EC 2.7.8.33). Catalysed by UDP-GlcNAc:undecaprenyl-phosphate/decaprenyl-phosphate GlcNAc-1-phosphate transferase: G3M70_10010.
